Organism: Halomonas salipaludis. Proteins placed by automatic annotation (unreviewed entries).

Sub-pathway: dUMP from dCTP (dUTP route)
Step 1 of 2: dCTP deaminase (EC 3.5.4.13). Genes: dcd (CK498_00975, A0A2A2F029)
  dCTP + H2O + H(+) = dUTP + NH4(+) [RHEA:22680]
Step 2 of 2: dUTP diphosphatase (EC 3.6.1.23). Genes: dut (CK498_13440, A0A2A2EU59)
  dUTP + H2O = dUMP + diphosphate + H(+) [RHEA:10248]

Pathway: dUMP biosynthesis (pyrimidine metabolism) in Halomonas salipaludis.
